Pathway: Longevity regulating pathway - multiple species - Agrilus planipennis (emerald ash borer)
KEGG pathway apln04213
Organism: Agrilus planipennis (emerald ash borer) (Eukaryotes > Animals > Insects > Coleoptera)
Projected from a reference pathway through KEGG orthologs, so not all of it need apply to this organism.
Class: Organismal Systems > Aging

## Interactions and regulation (reference wiring, genes placed by orthology)
Key: -> activation, -| inhibition, => induced expression, =| repressed expression, --- binding, -+- dissociation, ..> indirect effect, -/- lost interaction, ... state change.
108741730 [INS] -> 108740223 [INSR]/108741146 [INSR]/108742676 [INSR]
108740223 [INSR]/108741146 [INSR]/108742676 [INSR] -> chico
chico -> Pi3K92E/112906114 [PIK3R1_2_3]/108741822 [PIK3R1_2_3]
Pi3K92E/112906114 [PIK3R1_2_3]/108741822 [PIK3R1_2_3] -> Phosphatidylinositol-3,4,5-trisphosphate
Phosphatidylinositol-3,4,5-trisphosphate -> 108737793 [AKT]
108737793 [AKT] -> rut group (rut, Adcy2, Ac13E, 108733663 [ADCY2], 108740017 [ADCY3])
108737793 [AKT] -| 108739565 [FOXO3]/108732264 [FOXO3] (phosphorylation)
108737793 [AKT] -> Tor/108737257 [RAPTOR] (phosphorylation)
108737793 [AKT] -> AMPKalpha/alc (indirect effect)
rut group -> 3',5'-Cyclic AMP
3',5'-Cyclic AMP -> Pka-C1/108739259 [PKA]
Pka-C1/108739259 [PKA] -| 108739565 [FOXO3]/108732264 [FOXO3] (phosphorylation)
108739565 [FOXO3]/108732264 [FOXO3] => Sod2; Cat group (Cat, 108733154 [katE], 108733157 [katE], 108733158 [katE], 108743589 [katE], 112906095 [katE], 112904174 [katE], 108733153 [katE], 108733155 [katE], 108733173 [katE], 108733197 [katE], 108733940 [katE], 108733959 [katE], 108733962 [katE], 108733964 [katE], 108733967 [katE], 108733969 [katE], 108735154 [katE], 108735163 [katE]); Atg5
AMPKalpha/alc -| Tor/108737257 [RAPTOR]
Tor/108737257 [RAPTOR] -> 108743836 [RPS6KB]/108741934 [RPS6KB] (phosphorylation)
Ras85D -> Pi3K92E/112906114 [PIK3R1_2_3]/108741822 [PIK3R1_2_3]
108739565 [FOXO3]/108732264 [FOXO3] => Sod2 group (Sod2, 112905952 [SOD1], 112905953 [SOD1], 112903916 [SOD1], 108744415 [SOD1], 108733393 [SOD1], 108744426 [SOD1]); Hsc70-4 group (Hsc70-4, l(2)efl, 108737945 [HSPA1_6_8], 108741798 [HSPA1_6_8], 108745114 [HSPA1_6_8], 108735078 [HSPA1_6_8], 108736376 [CRYAB], 108735585 [CRYAB], 108736375 [CRYAB], 108736378 [CRYAB], 108736380 [CRYAB], 108736381 [CRYAB], 108736382 [CRYAB], 108740216 [CRYAB], 108732278 [CRYAB], 108734229 [CRYAB], 108734230 [CRYAB], 108734231 [CRYAB], 108734232 [CRYAB])
Tor/108737257 [RAPTOR] -| 112906680 [EIF4EBP2]/108735405 [EIF4EBP2]
112906680 [EIF4EBP2]/108735405 [EIF4EBP2] => Sod2 group; Hsc70-4 group
Sirt1 -> 108739565 [FOXO3]/108732264 [FOXO3]
HDAC1 -| Sirt1 (indirect effect)
108740223 [INSR]/108741146 [INSR]/108742676 [INSR] -> Pi3K92E
chico -> Pi3K92E
Pi3K92E -> Phosphatidylinositol-3,4,5-trisphosphate
108743836 [RPS6KB]/108741934 [RPS6KB] -| fkh/112905949 [FOXA2]
fkh/112905949 [FOXA2] => Sod2; Cat group

## Genes
108741730: LIRP-like isoform X1 [K04526]
108740223: insulin-like peptide receptor isoform X1 [K04527; EC 2.7.10.1]
108741146: uncharacterized protein LOC108741146 [K04527; EC 2.7.10.1]
108742676: insulin-like receptor [K04527; EC 2.7.10.1]
chico (108734879): insulin receptor substrate 1 [K16172]
Ras85D (108737639): ras-like protein 1 [K07827]
Pi3K92E (108732483): phosphatidylinositol 4,5-bisphosphate 3-kinase catalytic subunit delta isoform [K00922; EC 2.7.1.153]
112906114: phosphatidylinositol 3-kinase regulatory subunit gamma-like [K02649]
108741822: uncharacterized protein LOC108741822 [K02649]
108737793: RAC serine/threonine-protein kinase isoform X2 [K04456; EC 2.7.11.1]
rut (108736715): Ca(2+)/calmodulin-responsive adenylate cyclase isoform X1 [K08041; EC 4.6.1.1]
108733663: adenylate cyclase type 2-like isoform X1 [K08042; EC 4.6.1.1]
Adcy2 (108742235): adenylate cyclase type 2 [K08042; EC 4.6.1.1]
108740017: adenylate cyclase type 3 [K08043; EC 4.6.1.1]
Ac13E (108738447): adenylate cyclase type 9 isoform X1 [K08049; EC 4.6.1.1]
Pka-C1 (108739084): cAMP-dependent protein kinase catalytic subunit [K04345; EC 2.7.11.11]
108739259: cAMP-dependent protein kinase catalytic subunit-like [K04345; EC 2.7.11.11]
108739565: forkhead box protein O4-like [K09408]
108732264: forkhead box protein O isoform X1 [K09408]
Sod2 (112905396): superoxide dismutase [Mn], mitochondrial [K04564; EC 1.15.1.1]
108733154: catalase-like [K03781; EC 1.11.1.6]
108733157: catalase-like isoform X1 [K03781; EC 1.11.1.6]
108733158: catalase-like [K03781; EC 1.11.1.6]
108743589: catalase-like [K03781; EC 1.11.1.6]
112906095: catalase-like [K03781; EC 1.11.1.6]
Cat (112906097): catalase-like [K03781; EC 1.11.1.6]
112904174: catalase-like [K03781; EC 1.11.1.6]
108733153: catalase-like [K03781; EC 1.11.1.6]
108733155: catalase-like [K03781; EC 1.11.1.6]
108733173: catalase-like [K03781; EC 1.11.1.6]
108733197: catalase-like [K03781; EC 1.11.1.6]
108733940: catalase-like [K03781; EC 1.11.1.6]
108733959: catalase-like [K03781; EC 1.11.1.6]
108733962: catalase-like [K03781; EC 1.11.1.6]
108733964: catalase-like isoform X1 [K03781; EC 1.11.1.6]
108733967: catalase-like [K03781; EC 1.11.1.6]
108733969: catalase-like isoform X1 [K03781; EC 1.11.1.6]
108735154: catalase-like [K03781; EC 1.11.1.6]
108735163: catalase-like [K03781; EC 1.11.1.6]
Atg5 (108742652): autophagy protein 5 [K08339]
AMPKalpha (108738700): 5'-AMP-activated protein kinase catalytic subunit alpha-2 [K07198; EC 2.7.11.31]
alc (108742721): 5'-AMP-activated protein kinase subunit beta-1 [K07199]
Tor (108742376): serine/threonine-protein kinase Tor [K07203; EC 2.7.11.1]
108737257: regulatory-associated protein of mTOR [K07204]
108743836: ribosomal protein S6 kinase beta-1-like [K04688; EC 2.7.11.1]
108741934: ribosomal protein S6 kinase beta-1-like isoform X1 [K04688; EC 2.7.11.1]
Sirt1 (108734007): NAD-dependent histone deacetylase sirtuin-1 [K11411; EC 2.3.1.286]
112905952: superoxide dismutase [Cu-Zn]-like isoform X1 [K04565; EC 1.15.1.1]
112905953: superoxide dismutase [Cu-Zn]-like [K04565; EC 1.15.1.1]
112903916: superoxide dismutase [Cu-Zn]-like [K04565; EC 1.15.1.1]
108744415: superoxide dismutase [Cu-Zn] [K04565; EC 1.15.1.1]
108733393: superoxide dismutase [Cu-Zn] [K04565; EC 1.15.1.1]
108744426: superoxide dismutase [Cu-Zn] isoform X1 [K04565; EC 1.15.1.1]
112906680: eukaryotic translation initiation factor 4E-binding protein 3-like [K18644]
108735405: eukaryotic translation initiation factor 4E-binding protein 3 [K18644]
108737945: heat shock 70 kDa protein II-like [K03283]
Hsc70-4 (108740263): heat shock 70 kDa protein cognate 4 [K03283]
108741798: major heat shock 70 kDa protein Ba [K03283]
108745114: heat shock protein 70 A1 [K03283]
108735078: major heat shock 70 kDa protein Ba-like [K03283]
108736376: alpha-crystallin B chain-like [K09542]
108735585: alpha-crystallin B chain-like [K09542]
108736375: alpha-crystallin B chain [K09542]
108736378: alpha-crystallin B chain-like [K09542]
108736380: protein lethal(2)essential for life-like [K09542]
108736381: alpha-crystallin A chain-like [K09542]
108736382: heat shock protein Hsp-12.2-like isoform X1 [K09542]
l(2)efl (108736276): protein lethal(2)essential for life [K09542]
108740216: alpha-crystallin A chain [K09542]
108732278: protein lethal(2)essential for life-like [K09542]
108734229: protein lethal(2)essential for life-like [K09542]
108734230: protein lethal(2)essential for life-like [K09542]
108734231: protein lethal(2)essential for life-like [K09542]
108734232: protein lethal(2)essential for life-like [K09542]
HDAC1 (108734076): histone deacetylase Rpd3 [K06067; EC 3.5.1.98]
112905949: protein fork head-like [K08035]
fkh (108742752): protein fork head [K08035]
108733390: caseinolytic peptidase B protein homolog isoform X1 [K03695]
